Peroxisome - Pseudomonas asiatica
KEGG pathway pasi04146
Organism: Pseudomonas asiatica (Prokaryotes > Bacteria > other Gammaproteobacteria > Pseudomonas)
The steps and any description are KEGG's general ones. This genome's genes are matched to them by orthology.
Only part of this genome's gene assignments is listed here.
Class: Cellular Processes > Transport and catabolism

Peroxisomes are essential organelles that play a key role in redox signalling and lipid homeostasis. They contribute to many crucial metabolic processes such as fatty acid oxidation, biosynthesis of ether lipids and free radical detoxification. The biogenesis of peroxisomes starts with the early peroxins PEX3, PEX16 and PEX19 and proceeds via several steps. The import of membrane proteins into peroxisomes needs PEX19 for recognition, targeting and insertion via docking at PEX3. Matrix proteins in the cytosol are recognized by peroxisomal targeting signals (PTS) and transported to the docking complex at the peroxisomal membrane. Peroxisomes' deficiencies lead to severe and often fatal inherited peroxisomal disorders (PD). PDs are usually classified in two groups. The first group is disorders of peroxisome biogenesis which include Zellweger syndrome, and the second group is single peroxisomal enzyme deficiencies.

Genes
icd (LG197_23775): NADP-dependent isocitrate dehydrogenase [K00031; EC 1.1.1.42]
LG197_23780: NADP-dependent isocitrate dehydrogenase [K00031; EC 1.1.1.42]
LG197_20750: hydroxymethylglutaryl-CoA lyase [K01640; EC 4.1.3.4]
fadD1 (LG197_26315): long-chain-fatty-acid--CoA ligase FadD1 [K01897; EC 6.2.1.3]
fadD2 (LG197_26320): long-chain-fatty-acid--CoA ligase FadD2 [K01897; EC 6.2.1.3]
nudC (LG197_23835): NAD(+) diphosphatase [K03426; EC 3.6.1.22]
katE (LG197_05525): catalase HPII [K03781; EC 1.11.1.6]
LG197_07575: catalase [K03781; EC 1.11.1.6]
LG197_18315: catalase family peroxidase [K03781; EC 1.11.1.6]
LG197_10070: superoxide dismutase [K04564; EC 1.15.1.1]
LG197_28575: superoxide dismutase [Fe] [K04564; EC 1.15.1.1]
